GDP-L-fucose biosynthesis via de novo pathway in Daphoenositta chrysoptera

Class: Nucleotide-sugar biosynthesis. Proteins placed by automatic annotation (unreviewed entries).

Sub-pathway: GDP-L-fucose from GDP-alpha-D-mannose
Step 1 of 2: GDP-mannose 4,6-dehydratase (EC 4.2.1.47). Genes: Gmds (DAPCHR_R14715, A0A7K6FQ40)
  GDP-alpha-D-mannose = GDP-4-dehydro-alpha-D-rhamnose + H2O [RHEA:23820]
Step 2 of 2: GDP-L-fucose synthase (EC 1.1.1.271). Genes: Tsta3 (DAPCHR_R06144, A0A7K6FY11)
  GDP-beta-L-fucose + NADP(+) = GDP-4-dehydro-alpha-D-rhamnose + NADPH + H(+) [RHEA:18885]
